# RNA processing > pre-mRNA splicing > spliceosome-associated non-snRNP factor activities > SMU splicing factor complex

Organism: Asparagus officinalis
Source: MapMan bin assignment (PLAZA 5.0)

RNA processing > pre-mRNA splicing > spliceosome-associated non-snRNP factor activities > SMU splicing factor complex > component SMU1 (3):
evm.TU.AsparagusV1_05.222.V1.1 evm.TU.AsparagusV1_07.1097.V1.1 evm.TU.AsparagusV1_07.250.V1.1

RNA processing > pre-mRNA splicing > spliceosome-associated non-snRNP factor activities > SMU splicing factor complex > component SMU2 (1):
- evm.TU.AsparagusV1_02.1339.V1.1

Identifier: 16.2.6.10
Parent bin: RNA processing > pre-mRNA splicing > spliceosome-associated non-snRNP factor activities
Child terms with annotated genes: RNA processing > pre-mRNA splicing > spliceosome-associated non-snRNP factor activities > SMU splicing factor complex > component SMU1 (3); RNA processing > pre-mRNA splicing > spliceosome-associated non-snRNP factor activities > SMU splicing factor complex > component SMU2 (1)
